Pyruvate fermentation to lactate in Pediococcus acidilactici DSM 20284

Class: Fermentation. Proteins placed by automatic annotation (unreviewed entries).

Sub-pathway: (S)-lactate from pyruvate
Step 1 of 1: L-lactate dehydrogenase (EC 1.1.1.27). Genes: ldh (HMPREF0623_0998, E0NGF1)
  (S)-lactate + NAD(+) = pyruvate + NADH + H(+) [RHEA:23444]
